# Sphfalx0011s0156 targets

Organism: Sphagnum fallax
Source: PlantRegMap
Method: promoter scan with the factor's binding motif, no further support

Genes with the motif in their promoter (452):
Sphfalx0000s0155, Sphfalx0000s0220, Sphfalx0000s0309, Sphfalx0000s0322, Sphfalx0000s0323, Sphfalx0000s0348, Sphfalx0000s0363, Sphfalx0000s0381, Sphfalx0000s0421, Sphfalx0000s0464, Sphfalx0000s0484, Sphfalx0000s0557, Sphfalx0000s0592, Sphfalx0000s0742, Sphfalx0001s0006, Sphfalx0001s0011, Sphfalx0001s0072, Sphfalx0001s0081, Sphfalx0001s0082, Sphfalx0001s0172, Sphfalx0001s0173, Sphfalx0001s0175, Sphfalx0001s0247, Sphfalx0001s0306, Sphfalx0001s0332,
Sphfalx0001s0414, Sphfalx0002s0235, Sphfalx0002s0253, Sphfalx0002s0313, Sphfalx0002s0421, Sphfalx0003s0001, Sphfalx0003s0039, Sphfalx0003s0058, Sphfalx0003s0249, Sphfalx0003s0367, Sphfalx0004s0026, Sphfalx0004s0041, Sphfalx0004s0157, Sphfalx0004s0219, Sphfalx0004s0292, Sphfalx0004s0296, Sphfalx0005s0110, Sphfalx0005s0149, Sphfalx0005s0170, Sphfalx0005s0179, Sphfalx0005s0206, Sphfalx0005s0334, Sphfalx0006s0241, Sphfalx0006s0349, Sphfalx0006s0367,
Sphfalx0007s0125, Sphfalx0007s0220, Sphfalx0007s0294, Sphfalx0008s0041, Sphfalx0008s0078, Sphfalx0009s0107, Sphfalx0009s0128, Sphfalx0009s0222, Sphfalx0009s0301, Sphfalx0010s0211, Sphfalx0011s0062, Sphfalx0011s0108, Sphfalx0011s0144, Sphfalx0011s0146, Sphfalx0011s0177, Sphfalx0012s0042, Sphfalx0012s0052, Sphfalx0012s0109, Sphfalx0012s0121, Sphfalx0013s0086, Sphfalx0013s0097, Sphfalx0013s0173, Sphfalx0013s0235, Sphfalx0013s0284, Sphfalx0014s0037,
Sphfalx0014s0040, Sphfalx0014s0071, Sphfalx0014s0114, Sphfalx0014s0246, Sphfalx0015s0016, Sphfalx0015s0040, Sphfalx0015s0229, Sphfalx0016s0026, Sphfalx0016s0075, Sphfalx0016s0090, Sphfalx0016s0257, Sphfalx0017s0009, Sphfalx0017s0195, Sphfalx0017s0215, Sphfalx0018s0011, Sphfalx0018s0087, Sphfalx0018s0092, Sphfalx0018s0128, Sphfalx0018s0151, Sphfalx0018s0169, Sphfalx0018s0176, Sphfalx0019s0051, Sphfalx0019s0091, Sphfalx0019s0093, Sphfalx0020s0003,
Sphfalx0020s0008, Sphfalx0020s0139, Sphfalx0020s0162, Sphfalx0020s0221, Sphfalx0021s0160, Sphfalx0021s0163, Sphfalx0021s0164, Sphfalx0021s0165, Sphfalx0022s0102, Sphfalx0022s0122, Sphfalx0023s0188, Sphfalx0024s0077, Sphfalx0024s0139, Sphfalx0025s0022, Sphfalx0025s0052, Sphfalx0025s0222, Sphfalx0026s0021, Sphfalx0026s0074, Sphfalx0026s0113, Sphfalx0026s0146, Sphfalx0027s0020, Sphfalx0027s0036, Sphfalx0027s0074, Sphfalx0027s0134, Sphfalx0027s0138,
Sphfalx0028s0019, Sphfalx0028s0090, Sphfalx0028s0103, Sphfalx0029s0110, Sphfalx0029s0197, Sphfalx0030s0105, Sphfalx0031s0007, Sphfalx0031s0050, Sphfalx0032s0024, Sphfalx0032s0141, Sphfalx0032s0146, Sphfalx0033s0168, Sphfalx0034s0058, Sphfalx0034s0059, Sphfalx0034s0195, Sphfalx0035s0101, Sphfalx0036s0089, Sphfalx0036s0123, Sphfalx0036s0135, Sphfalx0037s0034, Sphfalx0037s0036, Sphfalx0037s0142, Sphfalx0038s0020, Sphfalx0038s0085, Sphfalx0038s0144,
Sphfalx0038s0146, Sphfalx0039s0084, Sphfalx0039s0136, Sphfalx0040s0072, Sphfalx0040s0134, Sphfalx0040s0186, Sphfalx0041s0003, Sphfalx0041s0008, Sphfalx0041s0079, Sphfalx0041s0133, Sphfalx0042s0081, Sphfalx0042s0097, Sphfalx0043s0034, Sphfalx0044s0052, Sphfalx0044s0101, Sphfalx0044s0112, Sphfalx0044s0127, Sphfalx0044s0138, Sphfalx0045s0041, Sphfalx0047s0037, Sphfalx0047s0092, Sphfalx0047s0097, Sphfalx0047s0158, Sphfalx0048s0059, Sphfalx0048s0061,
Sphfalx0048s0095, Sphfalx0049s0036, Sphfalx0050s0090, Sphfalx0050s0103, Sphfalx0051s0104, Sphfalx0052s0014, Sphfalx0052s0050, Sphfalx0053s0027, Sphfalx0053s0048, Sphfalx0053s0126, Sphfalx0055s0036, Sphfalx0055s0054, Sphfalx0056s0010, Sphfalx0056s0048, Sphfalx0056s0065, Sphfalx0057s0006, Sphfalx0057s0043, Sphfalx0057s0079, Sphfalx0057s0121, Sphfalx0058s0038, Sphfalx0058s0042, Sphfalx0059s0006, Sphfalx0059s0027, Sphfalx0059s0061, Sphfalx0059s0065,
Sphfalx0059s0066, Sphfalx0061s0038, Sphfalx0061s0042, Sphfalx0061s0059, Sphfalx0062s0004, Sphfalx0062s0009, Sphfalx0063s0041, Sphfalx0064s0006, Sphfalx0064s0055, Sphfalx0065s0040, Sphfalx0066s0011, Sphfalx0066s0021, Sphfalx0066s0081, Sphfalx0066s0084, Sphfalx0067s0016, Sphfalx0067s0037, Sphfalx0067s0043, Sphfalx0067s0080, Sphfalx0068s0081, Sphfalx0069s0041, Sphfalx0070s0039, Sphfalx0070s0073, Sphfalx0071s0014, Sphfalx0071s0041, Sphfalx0071s0060,
Sphfalx0072s0020, Sphfalx0072s0051, Sphfalx0072s0101, Sphfalx0073s0077, Sphfalx0074s0029, Sphfalx0074s0059, Sphfalx0074s0075, Sphfalx0074s0086, Sphfalx0075s0031, Sphfalx0077s0037, Sphfalx0077s0049, Sphfalx0077s0106, Sphfalx0078s0026, Sphfalx0078s0032, Sphfalx0078s0057, Sphfalx0078s0086, Sphfalx0078s0097, Sphfalx0079s0007, Sphfalx0079s0026, Sphfalx0080s0010, Sphfalx0080s0027, Sphfalx0080s0098, Sphfalx0081s0002, Sphfalx0081s0008, Sphfalx0081s0014,
Sphfalx0081s0024, Sphfalx0081s0104, Sphfalx0082s0033, Sphfalx0083s0070, Sphfalx0084s0048, Sphfalx0085s0013, Sphfalx0085s0029, Sphfalx0086s0033, Sphfalx0086s0076, Sphfalx0086s0079, Sphfalx0087s0087, Sphfalx0088s0065, Sphfalx0088s0075, Sphfalx0088s0082, Sphfalx0089s0036, Sphfalx0089s0058, Sphfalx0090s0030, Sphfalx0091s0001, Sphfalx0091s0007, Sphfalx0091s0066, Sphfalx0091s0090, Sphfalx0092s0050, Sphfalx0093s0081, Sphfalx0095s0013, Sphfalx0095s0060,
Sphfalx0096s0006, Sphfalx0096s0066, Sphfalx0097s0055, Sphfalx0097s0080, Sphfalx0097s0081, Sphfalx0098s0010, Sphfalx0099s0032, Sphfalx0099s0055, Sphfalx0100s0024, Sphfalx0101s0010, Sphfalx0101s0011, Sphfalx0102s0028, Sphfalx0102s0059, Sphfalx0102s0080, Sphfalx0103s0049, Sphfalx0105s0021, Sphfalx0105s0039, Sphfalx0106s0050, Sphfalx0106s0067, Sphfalx0108s0048, Sphfalx0108s0054, Sphfalx0108s0057, Sphfalx0109s0048, Sphfalx0110s0052, Sphfalx0111s0010,
Sphfalx0111s0036, Sphfalx0112s0006, Sphfalx0112s0045, Sphfalx0112s0046, Sphfalx0112s0063, Sphfalx0112s0064, Sphfalx0113s0031, Sphfalx0113s0056, Sphfalx0113s0070, Sphfalx0113s0078, Sphfalx0114s0054, Sphfalx0115s0077, Sphfalx0117s0010, Sphfalx0117s0013, Sphfalx0118s0014, Sphfalx0118s0032, Sphfalx0119s0003, Sphfalx0119s0064, Sphfalx0120s0063, Sphfalx0121s0039, Sphfalx0121s0060, Sphfalx0126s0002, Sphfalx0127s0012, Sphfalx0127s0042, Sphfalx0127s0053,
Sphfalx0127s0055, Sphfalx0128s0034, Sphfalx0131s0028, Sphfalx0131s0029, Sphfalx0132s0004, Sphfalx0132s0045, Sphfalx0136s0001, Sphfalx0137s0007, Sphfalx0137s0017, Sphfalx0137s0045, Sphfalx0138s0051, Sphfalx0139s0017, Sphfalx0139s0021, Sphfalx0140s0006, Sphfalx0140s0007, Sphfalx0140s0016, Sphfalx0140s0060, Sphfalx0141s0047, Sphfalx0141s0048, Sphfalx0142s0036, Sphfalx0145s0055, Sphfalx0146s0015, Sphfalx0149s0062, Sphfalx0150s0013, Sphfalx0152s0043,
Sphfalx0153s0027, Sphfalx0154s0001, Sphfalx0155s0003, Sphfalx0158s0031, Sphfalx0159s0007, Sphfalx0162s0026, Sphfalx0163s0009, Sphfalx0164s0009, Sphfalx0165s0018, Sphfalx0166s0021, Sphfalx0167s0005, Sphfalx0168s0032, Sphfalx0168s0034, Sphfalx0170s0006, Sphfalx0170s0007, Sphfalx0170s0018, Sphfalx0170s0033, Sphfalx0171s0041, Sphfalx0176s0017, Sphfalx0176s0018, Sphfalx0177s0007, Sphfalx0178s0008, Sphfalx0179s0003, Sphfalx0179s0006, Sphfalx0180s0006,
Sphfalx0182s0006, Sphfalx0182s0007, Sphfalx0182s0030, Sphfalx0184s0010, Sphfalx0188s0007, Sphfalx0188s0024, Sphfalx0193s0028, Sphfalx0197s0015, Sphfalx0198s0002, Sphfalx0198s0003, Sphfalx0198s0037, Sphfalx0199s0026, Sphfalx0206s0014, Sphfalx0213s0016, Sphfalx0216s0011, Sphfalx0216s0014, Sphfalx0217s0003, Sphfalx0220s0002, Sphfalx0228s0013, Sphfalx0228s0021, Sphfalx0228s0027, Sphfalx0230s0025, Sphfalx0231s0036, Sphfalx0232s0016, Sphfalx0237s0018,
Sphfalx0238s0001, Sphfalx0238s0019, Sphfalx0238s0029, Sphfalx0239s0013, Sphfalx0240s0010, Sphfalx0241s0023, Sphfalx0244s0028, Sphfalx0250s0010, Sphfalx0252s0008, Sphfalx0253s0001, Sphfalx0258s0012, Sphfalx0260s0006, Sphfalx0262s0004, Sphfalx0266s0012, Sphfalx0271s0001, Sphfalx0272s0014, Sphfalx0273s0006, Sphfalx0276s0001, Sphfalx0287s0012, Sphfalx0290s0005, Sphfalx0292s0006, Sphfalx0294s0018, Sphfalx0295s0011, Sphfalx0308s0004, Sphfalx0308s0005,
Sphfalx0310s0004, Sphfalx0326s0006, Sphfalx0327s0012, Sphfalx0329s0001, Sphfalx0333s0014, Sphfalx0338s0007, Sphfalx0340s0005, Sphfalx0341s0011, Sphfalx0348s0010, Sphfalx0349s0003, Sphfalx0351s0011, Sphfalx0355s0011, Sphfalx0357s0011, Sphfalx0369s0007, Sphfalx0376s0002, Sphfalx0376s0003, Sphfalx0380s0001, Sphfalx0411s0006, Sphfalx0441s0003, Sphfalx0445s0001, Sphfalx0480s0004, Sphfalx0494s0003, Sphfalx0520s0001, Sphfalx0534s0001, Sphfalx0619s0001,
Sphfalx0716s0001, Sphfalx1190s0001
